One subsystem of 2021364.4 (emmamglass/bacterialvaginosis_interactions), a genome-scale metabolic model of Bifidobacteriaceae bacterium N170: 7 reactions and 5 genes.
The model file names no subsystems; reactions are grouped by the subsystem or pathway that their identifiers have in BiGG, VMH, KEGG or MetaCyc, so a group may be only a fragment of its pathway.
Identifiers like gvh:HMPREF9231_0569 are KEGG genes, often of other species, which seem to stand in for this genome's matching genes.

reaction | equation | compartment | EC | gene rule | PMID
Thiamin Hydrolase | Toxopyrimidine + 4-Methyl-5--2-hydroxyethyl-thiazole → Thiamin + H2O | cytosol | 3.5.99.2 | gvh:HMPREF9231_0569 | -
Thiamine Pyrophosphokinase | ATP + Thiamin ⇌ AMP + TPP + H+ | cytosol | 2.7.6.2 | gvg:HMPREF0421_21167 | -
Thiamin Diphosphate Phosphohydrolase | TPP + H2O ⇌ Phosphate + H+ + Thiamine phosphate | cytosol | 3.6.1.15 | psuu:Psuf_007680 | -
Rxnqt-4191.D | Thiamine phosphate + H2O → Phosphate + H+ + Thiamin | cytosol | 3.1.3.-, 3.1.3.100, 3.1.3.2 | psuu:Psuf_007680 | -
Hydroxymethylpyrimidine Kinase (Phosphorylating) | ATP + Toxopyrimidine ⇌ ADP + H+ + 4-Amino-5-phosphomethyl-2-methylpyrimidine | cytosol | 2.7.1.49 | gvg:HMPREF0421_20209 | -
Hydroxymethylpyrimidine Phosphokinase | 4-Amino-5-phosphomethyl-2-methylpyrimidine + ATP ⇌ 4-Amino-2-methyl-5-diphosphomethylpyrimidine + ADP | cytosol | 2.7.4.7 | gvg:HMPREF0421_20209 | -
Hydroxyethylthiazole Kinase | ATP + 4-Methyl-5--2-hydroxyethyl-thiazole ⇌ 4-Methyl-5--2-phosphoethyl-thiazole + ADP + H+ | cytosol | 2.7.1.50 | gvh:HMPREF9231_0090 | -

Genes: gvh:HMPREF9231_0569, psuu:Psuf_007680, gvg:HMPREF0421_20209, gvg:HMPREF0421_21167, gvh:HMPREF9231_0090

Subsystem: Thiamine metabolism